# Lipopolysaccharide biosynthesis - Escherichia albertii
KEGG pathway eal00540
Organism: Escherichia albertii (Prokaryotes > Bacteria > Enterobacteria > Escherichia)
Derived from the reference map by orthology, which does not show that the pathway is active here.
Only part of this genome's gene assignments is listed here.
Class: Metabolism > Glycan biosynthesis and metabolism

Lipopolysaccharide (LPS) is the major component of the outer membrane of Gram-negative bacteria consisting of three domains: a hydrophobic anchor called lipid A, a non-repeating core oligosaccharide (OS) and a repetitive glycan polymer called O-antigen or O-polysaccharide (O-PS). The enzymes for the biosynthesis of lipid A are well conserved among Gram-negative bacterial species. The core OS connecting lipid A with O-antigen is divided into inner and outer parts. Five core types, K-12 and R1-R4, are identified in Escherichia coli, with the common inner part composed of Kdo (ketodeoxyoctulosonic acid) and Hep (heptose) residues and the outer part made of various sugar residues. O-antigen is the most variable part used for serotyping of pathogenic Escherichia coli, where about 170 types are known. All three domains are involved in toxicity, pathogenicity, antimicrobial resistance and other activities.

## KDO2-lipid A biosynthesis, Raetz pathway, LpxL-LpxM type (module M00060, complete in this genome)
Step 1: UDP-N-acetyl-alpha-D-glucosamine => UDP-3-O-(3-hydroxytetradecanoyl)-N-acetylglucosamine. (3R)-3-Hydroxytetradecanoyl-[acyl-carrier protein] + UDP-N-acetyl-alpha-D-glucosamine <=> Acyl-carrier protein + UDP-3-O-(3-hydroxytetradecanoyl)-N-acetylglucosamine (R04567, EC 2.3.1.129). Catalysed by UDP-N-acetylglucosamine acyltransferase: lpxA (EAKF1_ch1233c).
Step 2: UDP-3-O-(3-hydroxytetradecanoyl)-N-acetylglucosamine => UDP-3-O-(3-hydroxytetradecanoyl)-D-glucosamine. UDP-3-O-(3-hydroxytetradecanoyl)-N-acetylglucosamine + H2O <=> UDP-3-O-(3-hydroxytetradecanoyl)-D-glucosamine + Acetate (R04587, EC 3.5.1.108). Catalysed by UDP-3-O-[3-hydroxymyristoyl] N-acetylglucosamine deacetylase: lpxC (EAKF1_ch1325c).
Step 3: UDP-3-O-(3-hydroxytetradecanoyl)-D-glucosamine => UDP-2,3-bis(3-hydroxytetradecanoyl)glucosamine. UDP-3-O-(3-hydroxytetradecanoyl)-D-glucosamine + (3R)-3-Hydroxytetradecanoyl-[acyl-carrier protein] <=> UDP-2,3-bis(3-hydroxytetradecanoyl)glucosamine + Acyl-carrier protein (R04550, EC 2.3.1.191). Catalysed by UDP-3-O-[3-hydroxymyristoyl] glucosamine N-acyltransferase: lpxD (EAKF1_ch1235c).
Step 4: UDP-2,3-bis(3-hydroxytetradecanoyl)glucosamine => Lipid X. UDP-2,3-bis(3-hydroxytetradecanoyl)glucosamine + H2O <=> UMP + Lipid X (R04549, EC 3.6.1.54). Catalysed by UDP-2,3-diacylglucosamine hydrolase: lpxH (EAKF1_ch0929).
Step 5: UDP-2,3-bis(3-hydroxytetradecanoyl)glucosamine + Lipid X => Lipid A disaccharide. UDP-2,3-bis(3-hydroxytetradecanoyl)glucosamine + Lipid X <=> UDP + Lipid A disaccharide (R04606, EC 2.4.1.182). Catalysed by lipid-A-disaccharide synthase: lpxB (EAKF1_ch1232c).
Step 6: Lipid A disaccharide => 2,3,2'3'-Tetrakis(3-hydroxytetradecanoyl)-D-glucosaminyl-1,6-beta-D-glucosamine 1,4'-bisphosphate. ATP + Lipid A disaccharide <=> ADP + 2,3,2'3'-Tetrakis(3-hydroxytetradecanoyl)-D-glucosaminyl-1,6-beta-D-glucosamine 1,4'-bisphosphate (R04657, EC 2.7.1.130). Catalysed by tetraacyldisaccharide 4'-kinase: lpxK (EAKF1_ch0542c).
Step 7: 2,3,2'3'-Tetrakis(3-hydroxytetradecanoyl)-D-glucosaminyl-1,6-beta-D-glucosamine 1,4'-bisphosphate => 3-Deoxy-D-manno-octulosonyl-lipid IV(A). 2,3,2'3'-Tetrakis(3-hydroxytetradecanoyl)-D-glucosaminyl-1,6-beta-D-glucosamine 1,4'-bisphosphate + CMP-3-deoxy-D-manno-octulosonate <=> 3-Deoxy-D-manno-octulosonyl-lipid IV(A) + CMP (R04658, EC 2.4.99.12). Catalysed by 3-deoxy-D-manno-octulosonic-acid transferase: waaA (EAKF1_ch2309c).
Step 8: 3-Deoxy-D-manno-octulosonyl-lipid IV(A) => KDO2-lipid IVA. 3-Deoxy-D-manno-octulosonyl-lipid IV(A) + CMP-3-deoxy-D-manno-octulosonate <=> KDO2-lipid IVA + CMP (R05074, EC 2.4.99.13). Catalysed by 3-deoxy-D-manno-octulosonic-acid transferase: waaA.
Step 9: KDO2-lipid IVA => Lauroyl-KDO2-lipid IV(A). Dodecanoyl-[acyl-carrier protein] + KDO2-lipid IVA <=> Lauroyl-KDO2-lipid IV(A) + Acyl-carrier protein (R05146, EC 2.3.1.241). Catalysed by Kdo2-lipid IVA lauroyltransferase/acyltransferase: lpxL (EAKF1_ch0372).
Step 10: Lauroyl-KDO2-lipid IV(A) => KDO2-lipid A. Tetradecanoyl-[acp] + Lauroyl-KDO2-lipid IV(A) <=> KDO2-lipid A + Acyl-carrier protein (R05075, EC 2.3.1.243). Catalysed by lauroyl-Kdo2-lipid IVA myristoyltransferase: msbB (EAKF1_ch4184).

## Further reactions
* 1-Dephospho-KDO2-lipid A => 1-PEtN-KDO2-lipid A. Phosphatidylethanolamine + 1-Dephospho-KDO2-lipid A <=> Diacylglycerol + 1-PEtN-KDO2-lipid A (R12202, EC 2.7.8.43). Catalysed by lipid A ethanolaminephosphotransferase: EAKF1_ch1747.
* Undecaprenyl phosphate alpha-L-Ara4N + 2,3,2'3'-Tetrakis(3-hydroxytetradecanoyl)-D-glucosaminyl-1,6-beta-D-glucosamine 1,4'-bisphosphate => Lipid IIA. Undecaprenyl phosphate alpha-L-Ara4N + 2,3,2'3'-Tetrakis(3-hydroxytetradecanoyl)-D-glucosaminyl-1,6-beta-D-glucosamine 1,4'-bisphosphate <=> Lipid IIA + di-trans,poly-cis-Undecaprenyl phosphate (R09773, EC 2.4.2.43). Catalysed by 4-amino-4-deoxy-L-arabinose transferase: arnT (EAKF1_ch3722c).
* Lipid IIA => Lipid IIB. Palmitoylphosphatidylcholine + Lipid IIA <=> 2-Acyl-sn-glycero-3-phosphocholine + Lipid IIB (R12206, EC 2.3.1.251). Catalysed by lipid IVA palmitoyltransferase: pagP (EAKF1_ch0839c).
* 2,3,2'3'-Tetrakis(3-hydroxytetradecanoyl)-D-glucosaminyl-1,6-beta-D-glucosamine 1,4'-bisphosphate => Lipid IVB. Palmitoylphosphatidylcholine + 2,3,2'3'-Tetrakis(3-hydroxytetradecanoyl)-D-glucosaminyl-1,6-beta-D-glucosamine 1,4'-bisphosphate <=> 2-Acyl-sn-glycero-3-phosphocholine + Lipid IVB (R12187, EC 2.3.1.251). Catalysed by lipid IVA palmitoyltransferase: pagP.
* Undecaprenyl phosphate alpha-L-Ara4N + Lipid IVB => Lipid IIB. Undecaprenyl phosphate alpha-L-Ara4N + Lipid IVB <=> Lipid IIB + di-trans,poly-cis-Undecaprenyl phosphate (R12207, EC 2.4.2.43). Catalysed by 4-amino-4-deoxy-L-arabinose transferase: arnT.
* Deacyl-lipid IVA => Deacyl-lipid IVB. Palmitoylphosphatidylcholine + Deacyl-lipid IVA <=> 2-Acyl-sn-glycero-3-phosphocholine + Deacyl-lipid IVB (R12200, EC 2.3.1.251). Catalysed by lipid IVA palmitoyltransferase: pagP.
* KDO2-lipid IVA => (9Z)-Hexadec-9-enoyl-KDO2-lipid IV(A). Hexadecenoyl-[acyl-carrier protein] + KDO2-lipid IVA <=> (9Z)-Hexadec-9-enoyl-KDO2-lipid IV(A) + Acyl-carrier protein (R10906, EC 2.3.1.242). Catalysed by KDO2-lipid IV(A) palmitoleoyltransferase: EAKF1_ch3621c.
* (9Z)-Hexadec-9-enoyl-KDO2-lipid IV(A) => Palmitoleoyl-myristoyl-KDO2-lipid A. Tetradecanoyl-[acp] + (9Z)-Hexadec-9-enoyl-KDO2-lipid IV(A) <=> Palmitoleoyl-myristoyl-KDO2-lipid A + Acyl-carrier protein (R12197, EC 2.3.1.243). Catalysed by lauroyl-Kdo2-lipid IVA myristoyltransferase: msbB.
* Undecaprenyl phosphate alpha-L-Ara4N + KDO2-lipid A => alpha-Kdo-(2->4)-alpha-Kdo-(2->6)-[4-P-L-Ara4N]-lipid A. KDO2-lipid A + Undecaprenyl phosphate alpha-L-Ara4N <=> alpha-Kdo-(2->4)-alpha-Kdo-(2->6)-[4-P-L-Ara4N]-lipid A + di-trans,poly-cis-Undecaprenyl phosphate (R09781, EC 2.4.2.43). Catalysed by 4-amino-4-deoxy-L-arabinose transferase: arnT.
* KDO2-lipid A => KDO2-lipid A 1-diphosphate. di-trans,poly-cis-Undecaprenyl diphosphate + KDO2-lipid A <=> di-trans,poly-cis-Undecaprenyl phosphate + KDO2-lipid A 1-diphosphate (R11186, EC 2.7.4.29). Catalysed by Kdo2-lipid A phosphotransferase: EAKF1_ch3816c.
* KDO2-lipid A => PEtN-KDO2-lipid A. Phosphatidylethanolamine + KDO2-lipid A <=> 1,2-Diacyl-sn-glycerol + PEtN-KDO2-lipid A (R11204, EC 2.7.8.42). Catalysed by KDO II ethanolaminephosphotransferase: EAKF1_ch2402.
* KDO2-lipid A => KDO2-lipid A 1-(2-aminoethyl diphosphate). Phosphatidylethanolamine + KDO2-lipid A <=> Diacylglycerol + KDO2-lipid A 1-(2-aminoethyl diphosphate) (R11555, EC 2.7.8.43). Catalysed by lipid A ethanolaminephosphotransferase: EAKF1_ch1747.
* KDO2-lipid A 1-(2-aminoethyl diphosphate) => KDO2-lipid A 1,4'-bis(2-aminoethyl diphosphate). Phosphatidylethanolamine + KDO2-lipid A 1-(2-aminoethyl diphosphate) <=> Diacylglycerol + KDO2-lipid A 1,4'-bis(2-aminoethyl diphosphate) (R11557, EC 2.7.8.43). Catalysed by lipid A ethanolaminephosphotransferase: EAKF1_ch1747.
* KDO2-lipid A => C16-KDO2-lipid A. Palmitoylphosphatidylcholine + KDO2-lipid A <=> 2-Acyl-sn-glycero-3-phosphocholine + C16-KDO2-lipid A (R12211, EC 2.3.1.251). Catalysed by lipid IVA palmitoyltransferase: pagP.
* Octadecanoyl-[acyl-carrier protein] + H. pylori KDO2-lipid IVA <=> Stearoyl-KDO2-lipid IVA + Acyl-carrier protein (R12193, EC 2.3.1.-). Catalysed by Kdo2-lipid IVA lauroyltransferase/acyltransferase: lpxL.
* 3-Deoxy-D-manno-octulosonyl-lipid IV(A) + CMP-3-deoxy-D-manno-octulosonate <=> Di[3-deoxy-D-manno-octulosonyl]-lipid IV(A) + CMP (R06285, EC 2.4.99.13). Catalysed by 3-deoxy-D-manno-octulosonic-acid transferase: waaA.

## Other genes on the map
* EAKF1_ch2314: lipopolysaccharide 1,6-galactosyltransferase [K02840; EC 2.4.1.-]
* rfaC (EAKF1_ch2321c): ADP-heptose:LPS heptosyl transferase I [K02841; EC 2.4.99.23]
* rfaF (EAKF1_ch2322c): ADP-heptose:LPS heptosyltransferase II [K02843; EC 2.4.99.24]
* rfaG (EAKF1_ch2311): UDP-glucose:(heptosyl)LPS alpha-1,3-glucosyltransferase [K02844; EC 2.4.1.-]
* EAKF1_ch2320c: lipid A-core:surface polymer ligase [K02847; EC 2.4.99.26]
* rfaP (EAKF1_ch2312): lipopolysaccharide core biosynthesis protein RfaP [K02848; EC 2.7.1.235]
* rfaQ (EAKF1_ch2310): lipopolysaccharide core biosynthesis protein [K02849; EC 2.4.99.25]
* EAKF1_ch2319: lipopolysaccharide 1,2-N-acetylglucosaminetransferase [K03280; EC 2.4.1.56]
* EAKF1_ch1958: arylsulfatase [K19353; EC 2.7.8.-]
* EAKF1_ch2326: beta-1,3-galactosyltransferase / beta-1,4-galactosyltransferase [K19354; EC 2.4.1.-]

## Modules complete in this genome
* KDO2-lipid A biosynthesis, Raetz pathway, LpxL-LpxM type (M00060)
